# Araha.0005s0004 targets

Organism: Arabidopsis halleri
Source: PlantRegMap
Method: promoter motif matches that lie in conserved elements or pass the FunTFBS conservation filter

Targets with a functional binding site (FunTFBS) (80):
Araha.0297s0009 Araha.0746s0004 Araha.0792s0007 Araha.0879s0002 Araha.10220s0002 Araha.10220s0003 Araha.11126s0016 Araha.11265s0005 Araha.1138s0013 Araha.12210s0008 Araha.12255s0006 Araha.1329s0003 Araha.1329s0004 Araha.13516s0007 Araha.13516s0008 Araha.13863s0005 Araha.13924s0001 Araha.13949s0006 Araha.1403s0003 Araha.1403s0010 Araha.14574s0004 Araha.15205s0001 Araha.15695s0008 Araha.15909s0002 Araha.16597s0003
Araha.16798s0003 Araha.17470s0004 Araha.17470s0009 Araha.17635s0003 Araha.17962s0002 Araha.17969s0002 Araha.2031s0004 Araha.21360s0002 Araha.2152s0006 Araha.2152s0008 Araha.22119s0003 Araha.23599s0005 Araha.24158s0002 Araha.24158s0003 Araha.24337s0009 Araha.2449s0013 Araha.25051s0003 Araha.25099s0010 Araha.2821s0006 Araha.2991s0004 Araha.30043s0007 Araha.3279s0005 Araha.3284s0032 Araha.3284s0033 Araha.33049s0013
Araha.3398s0003 Araha.3398s0004 Araha.3417s0001 Araha.39079s0002 Araha.39079s0006 Araha.39079s0007 Araha.40718s0003 Araha.4092s0008 Araha.4092s0009 Araha.42531s0003 Araha.4300s0006 Araha.4965s0003 Araha.5006s0027 Araha.5054s0002 Araha.5101s0001 Araha.5382s0003 Araha.5787s0002 Araha.5787s0003 Araha.5856s0016 Araha.6052s0006 Araha.7329s0003 Araha.7496s0007 Araha.7612s0016 Araha.8306s0012 Araha.8490s0009
Araha.8830s0005 Araha.9087s0012 Araha.9379s0005 Araha.9544s0005 Araha.9852s0006

Targets with a motif in a conserved element (514):
Araha.0009s0003, Araha.0049s0003, Araha.0049s0004, Araha.0091s0010, Araha.0097s0001, Araha.0098s0001, Araha.0098s0002, Araha.0118s0001, Araha.0118s0002, Araha.0138s0003, Araha.0281s0005, Araha.0298s0002, Araha.0303s0014, Araha.0351s0009, Araha.0368s0003, Araha.0425s0006, Araha.0425s0017, Araha.0443s0003, Araha.0482s0002, Araha.0491s0003, Araha.0529s0004, Araha.0529s0005, Araha.0550s0025, Araha.0569s0001, Araha.0569s0002,
Araha.0602s0011, Araha.0602s0012, Araha.0625s0001, Araha.0625s0007, Araha.0642s0003, Araha.0665s0011, Araha.0732s0004, Araha.0792s0001, Araha.0796s0001, Araha.0863s0004, Araha.0881s0005, Araha.0881s0006, Araha.0881s0012, Araha.0898s0005, Araha.0898s0006, Araha.0971s0006, Araha.0971s0007, Araha.0971s0013, Araha.10007s0005, Araha.10037s0004, Araha.10117s0003, Araha.10128s0002, Araha.10136s0002, Araha.10139s0006, Araha.10262s0002,
Araha.10286s0002, Araha.10294s0007, Araha.10347s0002, Araha.10348s0003, Araha.1062s0009, Araha.10643s0018, Araha.10709s0005, Araha.10772s0003, Araha.10789s0002, Araha.1084s0004, Araha.1084s0040, Araha.1084s0048, Araha.1089s0009, Araha.10914s0019, Araha.11010s0004, Araha.11126s0003, Araha.11129s0005, Araha.11129s0006, Araha.11265s0006, Araha.11325s0002, Araha.11325s0004, Araha.11357s0010, Araha.1138s0011, Araha.1138s0012, Araha.1145s0002,
Araha.11523s0006, Araha.11551s0011, Araha.11551s0016, Araha.11551s0019, Araha.1159s0002, Araha.11735s0005, Araha.11828s0009, Araha.11952s0003, Araha.1196s0002, Araha.12057s0003, Araha.12073s0001, Araha.12090s0003, Araha.12093s0001, Araha.12133s0004, Araha.12133s0005, Araha.12133s0007, Araha.12168s0002, Araha.12224s0003, Araha.12255s0007, Araha.12281s0005, Araha.12285s0009, Araha.12285s0011, Araha.12445s0009, Araha.12521s0004, Araha.12544s0008,
Araha.12605s0007, Araha.12619s0008, Araha.12619s0013, Araha.1261s0003, Araha.1264s0002, Araha.12666s0005, Araha.12666s0011, Araha.12666s0012, Araha.12684s0002, Araha.12732s0020, Araha.12759s0004, Araha.12759s0005, Araha.12793s0004, Araha.12896s0003, Araha.12985s0010, Araha.13048s0014, Araha.13116s0007, Araha.13184s0012, Araha.13267s0005, Araha.1329s0006, Araha.13406s0006, Araha.13525s0005, Araha.13526s0005, Araha.13526s0010, Araha.13530s0001,
Araha.13692s0016, Araha.13696s0009, Araha.13696s0010, Araha.1373s0013, Araha.13825s0007, Araha.13825s0008, Araha.1388s0005, Araha.13924s0011, Araha.13924s0012, Araha.13949s0012, Araha.1407s0021, Araha.1407s0022, Araha.14100s0005, Araha.1412s0014, Araha.14143s0004, Araha.14174s0003, Araha.1421s0002, Araha.14227s0013, Araha.14319s0010, Araha.1435s0001, Araha.1435s0009, Araha.14378s0005, Araha.14387s0007, Araha.14387s0012, Araha.14454s0002,
Araha.14499s0007, Araha.14540s0008, Araha.14704s0001, Araha.14704s0002, Araha.14754s0004, Araha.15110s0002, Araha.15162s0004, Araha.1545s0003, Araha.15624s0009, Araha.15627s0010, Araha.15627s0024, Araha.15705s0007, Araha.15726s0002, Araha.1578s0023, Araha.1578s0024, Araha.1578s0033, Araha.1578s0034, Araha.15933s0001, Araha.1602s0009, Araha.1602s0010, Araha.16118s0003, Araha.1612s0016, Araha.16361s0005, Araha.16377s0002, Araha.16573s0002,
Araha.16647s0006, Araha.16647s0007, Araha.16675s0003, Araha.16804s0003, Araha.1696s0005, Araha.1713s0001, Araha.17146s0001, Araha.17390s0003, Araha.17452s0003, Araha.17454s0007, Araha.17454s0008, Araha.17613s0006, Araha.17616s0008, Araha.17825s0008, Araha.18075s0001, Araha.1807s0010, Araha.1832s0004, Araha.1832s0005, Araha.1835s0015, Araha.18456s0003, Araha.18459s0004, Araha.18459s0007, Araha.18479s0011, Araha.1852s0001, Araha.1854s0002,
Araha.18637s0004, Araha.18696s0009, Araha.18775s0003, Araha.18775s0004, Araha.18811s0001, Araha.18811s0002, Araha.18863s0006, Araha.18948s0008, Araha.18948s0009, Araha.1905s0002, Araha.1906s0011, Araha.1911s0001, Araha.19188s0004, Araha.1918s0009, Araha.1918s0010, Araha.19350s0003, Araha.19350s0010, Araha.19476s0002, Araha.1956s0005, Araha.19609s0003, Araha.1975s0002, Araha.2031s0003, Araha.20560s0002, Araha.20560s0013, Araha.2056s0002,
Araha.2056s0006, Araha.20713s0007, Araha.20765s0003, Araha.20765s0006, Araha.2084s0008, Araha.2099s0001, Araha.2099s0003, Araha.21010s0010, Araha.21010s0011, Araha.21147s0012, Araha.2119s0011, Araha.2119s0017, Araha.21283s0005, Araha.21283s0006, Araha.2152s0040, Araha.21679s0002, Araha.21995s0002, Araha.2210s0012, Araha.2214s0006, Araha.22229s0004, Araha.2224s0002, Araha.22287s0011, Araha.22349s0002, Araha.22556s0009, Araha.2258s0009,
Araha.2258s0011, Araha.22650s0007, Araha.2295s0006, Araha.2295s0007, Araha.23368s0007, Araha.2361s0009, Araha.2368s0001, Araha.2389s0013, Araha.2389s0015, Araha.24071s0003, Araha.2452s0001, Araha.2459s0008, Araha.24682s0002, Araha.24682s0003, Araha.2471s0012, Araha.2474s0013, Araha.2474s0021, Araha.2490s0008, Araha.2504s0013, Araha.2506s0005, Araha.2506s0011, Araha.2511s0003, Araha.25145s0002, Araha.25219s0009, Araha.25299s0011,
Araha.2556s0003, Araha.2561s0004, Araha.2561s0014, Araha.25833s0004, Araha.2584s0009, Araha.26365s0003, Araha.26979s0002, Araha.2699s0007, Araha.2699s0015, Araha.27186s0002, Araha.27235s0005, Araha.2734s0004, Araha.27686s0001, Araha.2769s0012, Araha.2773s0002, Araha.2773s0009, Araha.2773s0022, Araha.2773s0023, Araha.2773s0030, Araha.2773s0031, Araha.2788s0003, Araha.27996s0001, Araha.28036s0001, Araha.28070s0002, Araha.28134s0001,
Araha.2817s0004, Araha.2817s0005, Araha.28413s0001, Araha.2878s0018, Araha.28820s0001, Araha.28944s0004, Araha.28944s0005, Araha.29100s0003, Araha.29531s0001, Araha.2965s0002, Araha.29831s0001, Araha.3034s0018, Araha.3055s0004, Araha.3055s0005, Araha.30828s0002, Araha.30893s0003, Araha.3093s0021, Araha.3093s0022, Araha.3134s0003, Araha.3134s0013, Araha.3134s0015, Araha.31673s0008, Araha.31673s0009, Araha.31673s0011, Araha.31929s0002,
Araha.32369s0001, Araha.3248s0001, Araha.32690s0002, Araha.32690s0003, Araha.32690s0004, Araha.3271s0002, Araha.3284s0006, Araha.3284s0017, Araha.3284s0026, Araha.3284s0034, Araha.33049s0011, Araha.3362s0049, Araha.3362s0050, Araha.3403s0004, Araha.3403s0016, Araha.3415s0001, Araha.34834s0003, Araha.34834s0004, Araha.3597s0017, Araha.36593s0001, Araha.3696s0016, Araha.37601s0001, Araha.3761s0002, Araha.3774s0007, Araha.3802s0008,
Araha.3806s0016, Araha.3868s0003, Araha.39079s0005, Araha.3948s0004, Araha.39620s0005, Araha.3974s0003, Araha.3974s0004, Araha.3974s0012, Araha.3974s0019, Araha.4066s0005, Araha.4066s0006, Araha.4080s0005, Araha.41394s0001, Araha.4197s0002, Araha.4197s0008, Araha.4229s0004, Araha.4235s0011, Araha.42531s0005, Araha.4280s0001, Araha.4280s0002, Araha.43003s0001, Araha.4353s0019, Araha.43826s0004, Araha.43843s0001, Araha.4408s0007,
Araha.4425s0011, Araha.4425s0033, Araha.4433s0002, Araha.4531s0002, Araha.4531s0020, Araha.4543s0007, Araha.4575s0006, Araha.4590s0001, Araha.4629s0008, Araha.4629s0022, Araha.4673s0008, Araha.4687s0010, Araha.4736s0007, Araha.4747s0014, Araha.4747s0015, Araha.4802s0002, Araha.4802s0007, Araha.4820s0009, Araha.4860s0006, Araha.4860s0007, Araha.48665s0002, Araha.48665s0003, Araha.5052s0009, Araha.5092s0006, Araha.5102s0009,
Araha.5144s0002, Araha.5259s0003, Araha.5271s0004, Araha.5329s0003, Araha.53482s0003, Araha.5348s0013, Araha.5366s0014, Araha.5366s0015, Araha.5497s0005, Araha.5498s0013, Araha.5498s0023, Araha.5498s0024, Araha.5498s0026, Araha.5540s0001, Araha.5636s0006, Araha.5675s0002, Araha.5765s0006, Araha.57891s0003, Araha.5821s0011, Araha.5833s0001, Araha.5892s0004, Araha.6032s0002, Araha.6040s0004, Araha.6052s0008, Araha.6052s0009,
Araha.6196s0008, Araha.6213s0006, Araha.6236s0014, Araha.6292s0008, Araha.6353s0008, Araha.6365s0013, Araha.6365s0014, Araha.6366s0003, Araha.6467s0012, Araha.6467s0013, Araha.6467s0017, Araha.6499s0001, Araha.6499s0002, Araha.6605s0003, Araha.6606s0001, Araha.6616s0006, Araha.6676s0002, Araha.6740s0008, Araha.6774s0002, Araha.6872s0008, Araha.6872s0009, Araha.68811s0005, Araha.6988s0001, Araha.7015s0003, Araha.7037s0002,
Araha.7037s0003, Araha.7109s0003, Araha.7188s0008, Araha.7206s0013, Araha.7389s0013, Araha.7389s0014, Araha.7406s0026, Araha.7438s0007, Araha.7517s0002, Araha.7551s0008, Araha.7612s0024, Araha.7612s0026, Araha.7640s0009, Araha.7743s0002, Araha.7743s0003, Araha.7743s0004, Araha.7743s0011, Araha.7747s0009, Araha.7767s0019, Araha.7802s0014, Araha.7805s0006, Araha.7834s0017, Araha.7904s0006, Araha.7961s0007, Araha.7989s0003,
Araha.7989s0007, Araha.8060s0001, Araha.8092s0009, Araha.8092s0019, Araha.8306s0003, Araha.8306s0013, Araha.8306s0017, Araha.8309s0002, Araha.8311s0002, Araha.8400s0005, Araha.8569s0002, Araha.8671s0008, Araha.8671s0011, Araha.8674s0006, Araha.8674s0011, Araha.8678s0002, Araha.8772s0005, Araha.8824s0005, Araha.8868s0002, Araha.9041s0004, Araha.9057s0010, Araha.9074s0005, Araha.9394s0006, Araha.9455s0001, Araha.9515s0002,
Araha.9515s0003, Araha.9553s0002, Araha.9570s0014, Araha.9576s0001, Araha.9614s0008, Araha.9614s0012, Araha.9614s0014, Araha.9614s0015, Araha.9617s0006, Araha.9637s0001, Araha.9776s0005, Araha.9818s0003, Araha.9836s0009, Araha.9877s0009
